Organism: Trichophyton soudanense CBS 452.61. Proteins placed by automatic annotation (unreviewed entries).

Other members. Genes: H105_06566 (A0A022XLG7)

Pathway: IMP biosynthesis via salvage pathway (purine metabolism) in Trichophyton soudanense CBS 452.61.
